Gluconeogenesis in Pseudoalteromonas ulvae

Class: Carbohydrate biosynthesis. Proteins placed by automatic annotation (unreviewed entries).

Member: pyruvate, water dikinase (EC 2.7.9.2). Genes: B1199_06835 (A0A244CR41)
  pyruvate + ATP + H2O = phosphoenolpyruvate + AMP + phosphate + 2 H(+) [RHEA:11364]
Member: glucose-6-phosphate isomerase (EC 5.3.1.9). Genes: pgi (B1199_02575, A0A244CU91), pgi (B1199_05110, A0A244CVF8)
  alpha-D-glucose 6-phosphate = beta-D-fructose 6-phosphate [RHEA:11816]
Member: triose-phosphate isomerase (EC 5.3.1.1). Genes: tpiA (B1199_04225, A0A244CV27)
  D-glyceraldehyde 3-phosphate = dihydroxyacetone phosphate [RHEA:18585]
Member: phosphoenolpyruvate carboxykinase (ATP) (EC 4.1.1.49). Genes: pckA (B1199_14640, A0A244CQD0)
  oxaloacetate + ATP = phosphoenolpyruvate + ADP + CO2 [RHEA:18617]
